# Protein translocation > peroxisome > importomer translocation system > receptor monoubiquitination system > membrane anchor component Pex22

Organism: Spirodela polyrhiza
Source: MapMan bin assignment (MapMan store resource 545)

Genes assigned to this bin (2):
- spipo7g0012800
- spipo17g0037300

Identifier: 23.4.1.3.3
Parent bin: Protein translocation > peroxisome > importomer translocation system > receptor monoubiquitination system
